Carbon fixation pathways in prokaryotes in Clavispora lusitaniae (strain ATCC 42720)
Subsystem of Path2Models BMID000000140665, a genome-scale metabolic model of Clavispora lusitaniae (strain ATCC 42720). It holds 22 reactions and 40 genes.
The model assigns no subsystems; reactions are grouped by the KEGG pathway of their KEGG reaction, so a group may be only a fragment of its pathway. Arrows are two-way because the pipeline did not curate directions.

1. Succinate:CoA ligase (ADP-forming), EC 6.2.1.4, 6.2.1.5
   ADP + phosphate + succinyl-CoA(5-) ⇌ CoA + succinate(2-) + ATP  (intracellular)
   Genes: CLUG_02473 or CLUG_03602

2. Succinate:(acceptor) oxidoreductase, EC 1.3.5.1, 1.3.99.1
   H(+) + succinate(2-) + FAD ⇌ H(+) + FADH2 + fumarate(2-)  (intracellular)
   Genes: CLUG_00494 or CLUG_00636 or CLUG_03097 or CLUG_03577 or CLUG_04005

3. (S)-malate hydro-lyase (fumarate-forming), EC 4.2.1.2
   H2O + fumarate(2-) ⇌ (S)-malate  (intracellular)
   Genes: CLUG_03520

4. (S)-malate:NAD+ oxidoreductase, EC 1.1.1.299, 1.1.1.37, 1.1.1.38
   H(+) + NADH(2-) + oxaloacetate ⇌ NAD(+) + (S)-malate  (intracellular)
   Genes: CLUG_04330 or CLUG_04354 or CLUG_05128

5. 5-methyltetrahydrofolate:NAD+ oxidoreductase, EC 1.5.1.20
   H(+) + NADH(2-) + (6R)-5,10-methylenetetrahydrofolate ⇌ 5-methyltetrahydrofolate(2-) + NAD(+)  (intracellular)
   Genes: CLUG_02387 or CLUG_05125

6. isocitrate hydro-lyase (cis-aconitate-forming), EC 4.2.1.3
   H2O + cis-aconitate(3-) ⇌ isocitrate(3-)  (intracellular)
   Genes: CLUG_00734 or CLUG_01001

7. Isocitrate:NADP+ oxidoreductase (decarboxylating), EC 1.1.1.42
   CO(2) + 2-oxoglutarate + NADPH ⇌ NADP(+) + isocitrate(3-)  (intracellular)
   Genes: CLUG_01682 or CLUG_02078 or CLUG_05434 or CLUG_05795

8. 3-hydroxypropionate:NADP+ oxidoreductase, EC 1.1.1.-, 1.1.1.298
   H(+) + 3-oxopropanoate + NADPH ⇌ NADP(+) + 3-hydroxypropanoate  (intracellular)
   Genes: CLUG_02110

9. 3-oxopropanoate:NADP+ oxidoreductase (CoA-malonylating), EC 1.2.1.-, 1.2.1.18, 1.2.1.75
   H(+) + malonyl-CoA(5-) + NADPH ⇌ CoA + 3-oxopropanoate + NADP(+)  (intracellular)
   Genes: CLUG_04511

10. 5,10-methylenetetrahydrofolate:NADP+ oxidoreductase, EC 1.5.1.5
   (6R)-5,10-methylenetetrahydrofolate + NADP(+) ⇌ (6R)-5,10-methenyltetrahydrofolate + NADPH  (intracellular)
   Genes: CLUG_02470 or CLUG_03993 or CLUG_05451

11. 5,10-Methenyltetrahydrofolate 5-hydrolase (decyclizing), EC 3.5.4.9, 6.3.4.3
   H2O + (6R)-5,10-methenyltetrahydrofolate ⇌ H(+) + 10-formyltetrahydrofolate(2-)  (intracellular)
   Genes: CLUG_02470 or CLUG_03993

12. Formate:tetrahydrofolate ligase (ADP-forming), EC 3.5.4.9, 6.3.4.3
   ATP + formate + (6S)-5,6,7,8-tetrahydrofolate ⇌ 10-formyltetrahydrofolate(2-) + ADP + phosphate  (intracellular)
   Genes: CLUG_02470 or CLUG_03993 or CLUG_03704 or CLUG_05796

13. citrate hydro-lyase (cis-aconitate-forming), EC 4.2.1.3, 4.2.1.4
   H2O + cis-aconitate(3-) ⇌ citrate  (intracellular)
   Genes: CLUG_00734 or CLUG_01001

14. acetyl-CoA:oxaloacetate C-acetyltransferase [(pro-S)-carboxymethyl-forming, ADP-phosphorylating], EC 2.3.3.8, 4.1.3.6
   CoA + citrate + ATP ⇌ acetyl-CoA(4-) + oxaloacetate + ADP + phosphate  (intracellular)
   Genes: CLUG_03965

15. Acetate:CoA ligase (AMP-forming), EC 6.2.1.1
   diphosphate(3-) + AMP + acetyl-CoA(4-) ⇌ CoA + acetate + ATP  (intracellular)
   Genes: CLUG_00611 or CLUG_01402

16. Acetyl-CoA:acetyl-CoA C-acetyltransferase, EC 2.3.1.16, 2.3.1.9
   CoA + acetoacetyl-CoA(4-) ⇌ 2 acetyl-CoA(4-)  (intracellular)
   Genes: CLUG_05112

17. Acetyl-CoA:carbon-dioxide ligase (ADP-forming), EC 6.4.1.2
   H(+) + malonyl-CoA(5-) + ADP + phosphate ⇌ acetyl-CoA(4-) + ATP + bicarbonate  (intracellular)
   Genes: CLUG_03660

18. Pyruvate:carbon-dioxide ligase (ADP-forming), EC 6.4.1.1
   pyruvate + ATP + bicarbonate ⇌ H(+) + oxaloacetate + ADP + phosphate  (intracellular)
   Genes: CLUG_02542

19. phosphate:oxaloacetate carboxy-lyase (adding phosphate;phosphoenolpyruvate-forming), EC 4.1.1.31
   H(+) + oxaloacetate + phosphate ⇌ CO(2) + H2O + phosphoenolpyruvate  (intracellular)
   Genes: CLUG_03985

20. pyruvate:ferredoxin 2-oxidoreductase (CoA-acetylating), EC 1.2.7.-, 1.2.7.1
   H(+) + CO(2) + reduced ferredoxin + acetyl-CoA(4-) ⇌ CoA + oxidized ferredoxin + pyruvate  (intracellular)
   Genes: CLUG_01686 or CLUG_02548 or CLUG_02864 or CLUG_02987

21. 2-oxoglutarate:ferredoxin oxidoreductase (decarboxylating), EC 1.2.7.3
   2 H(+) + CO(2) + 2 reduced ferredoxin + succinyl-CoA(5-) ⇌ CoA + 2 oxidized ferredoxin + 2-oxoglutarate  (intracellular)
   Genes: CLUG_01495 or CLUG_01686 or CLUG_04220

22. ATP:pyruvate,water phosphotransferase, EC 2.7.9.2
   H2O + pyruvate + ATP ⇌ 2 H(+) + AMP + phosphoenolpyruvate + phosphate  (intracellular)
   Genes: CLUG_00152